A KEGG organism pathway
Organism: Neoundibacterium piscinae (Prokaryotes > Bacteria > Betaproteobacteria > Neoundibacterium)
Genes are placed on KEGG's reference pathway by orthology. The organism may not use every step.

Reaction sequence 1
1) L-Glutamate => L-Glutamyl-tRNA(Glu). tRNA(Glu) + L-Glutamate + ATP <=> L-Glutamyl-tRNA(Glu) + Diphosphate + AMP (R05578, EC 6.1.1.17). Catalysed by glutamyl-tRNA synthetase: EJG51_016785.
2) L-Glutamyl-tRNA(Glu) => (S)-4-Amino-5-oxopentanoate. L-Glutamyl-tRNA(Glu) + NADPH + H+ <=> (S)-4-Amino-5-oxopentanoate + tRNA(Glu) + NADP+ (R04109, EC 1.2.1.70). Catalysed by glutamyl-tRNA reductase: EJG51_014870.
3) (S)-4-Amino-5-oxopentanoate => 5-Aminolevulinate. 5-Aminolevulinate <=> (S)-4-Amino-5-oxopentanoate (R02272, EC 5.4.3.8). Catalysed by glutamate-1-semialdehyde 2,1-aminomutase: EJG51_003440, hemL (EJG51_017035).
4) 5-Aminolevulinate => Porphobilinogen. 2 5-Aminolevulinate <=> Porphobilinogen + 2 H2O (R00036, EC 4.2.1.24). Catalysed by porphobilinogen synthase: hemB (EJG51_009295).
5) Porphobilinogen => Hydroxymethylbilane. 4 Porphobilinogen + H2O <=> Hydroxymethylbilane + 4 Ammonia (R00084, EC 2.5.1.61). Catalysed by hydroxymethylbilane synthase: hemC (EJG51_001620).
6) Hydroxymethylbilane => Uroporphyrinogen III. Hydroxymethylbilane <=> Uroporphyrinogen III + H2O (R03165, EC 4.2.1.75). Catalysed by uroporphyrinogen-III synthase: EJG51_001625.
7) Uroporphyrinogen III => Coproporphyrinogen III. Uroporphyrinogen III <=> Coproporphyrinogen III + 4 CO2 (R03197, EC 4.1.1.37). Catalysed by uroporphyrinogen decarboxylase: EJG51_011945.
8) Coproporphyrinogen III => Protoporphyrinogen IX. Coproporphyrinogen III + Oxygen <=> Protoporphyrinogen IX + 2 CO2 + 2 H2O (R03220, EC 1.3.3.3). Catalysed by coproporphyrinogen III oxidase: hemF (EJG51_007445). Alternatively: Coproporphyrinogen III + 2 S-Adenosyl-L-methionine <=> Protoporphyrinogen IX + 2 CO2 + 2 L-Methionine + 2 5'-Deoxyadenosine (R06895, EC 1.3.98.3). Catalysed by oxygen-independent coproporphyrinogen III oxidase: hemN (EJG51_013410).
9) Protoporphyrinogen IX => Protoporphyrin. Protoporphyrinogen IX + 3 Acceptor <=> Protoporphyrin + 3 Reduced acceptor (R12605, EC 1.3.99.-). Catalysed by protoporphyrinogen IX oxidase: EJG51_017190.
10) Protoporphyrin => Heme. Protoporphyrin + Fe2+ <=> Heme + 2 H+ (R00310, EC 4.98.1.1). Catalysed by protoporphyrin/coproporphyrin ferrochelatase: EJG51_017115.

Reaction sequence 2 (genes listed for only part of it)
1) Cob(II)yrinate a,c diamide => Adenosyl cobyrinate a,c diamide. 2 ATP + 2 Cob(II)yrinate a,c diamide + [Reduced NADPH---hemoprotein reductase] <=> 2 Triphosphate + 2 Adenosyl cobyrinate a,c diamide + [Oxidized NADPH---hemoprotein reductase] (R12184, EC 2.5.1.17). Catalysed by cob(I)alamin adenosyltransferase: EJG51_015760; cob(I)alamin adenosyltransferase: cobO (EJG51_003995).
2) Adenosyl cobyrinate a,c diamide => Adenosyl cobyrinate hexaamide. Adenosyl cobyrinate a,c diamide + 4 L-Glutamine + 4 ATP + 4 H2O <=> Adenosyl cobyrinate hexaamide + 4 L-Glutamate + 4 Orthophosphate + 4 ADP (R05225, EC 6.3.5.10). Catalysed by adenosylcobyric acid synthase: EJG51_003960.
3) Adenosyl cobyrinate hexaamide => Adenosyl cobinamide. ATP + Adenosyl cobyrinate hexaamide + (R)-1-Aminopropan-2-ol <=> ADP + Orthophosphate + Adenosyl cobinamide (R07302, EC 6.3.1.10). Catalysed by cobalamin biosynthesis protein CobC: EJG51_003975; adenosylcobinamide-phosphate synthase: EJG51_003980.
4) Adenosyl cobinamide => Adenosyl cobinamide phosphate. Adenosyl cobinamide + ATP <=> Adenosyl cobinamide phosphate + ADP (R05221, EC 2.7.1.156). Catalysed by adenosylcobinamide kinase / adenosylcobinamide-phosphate guanylyltransferase: cobU (EJG51_003985). Alternatively: Adenosyl cobinamide + GTP <=> Adenosyl cobinamide phosphate + GDP (R06558, EC 2.7.1.156). Catalysed by adenosylcobinamide kinase / adenosylcobinamide-phosphate guanylyltransferase: cobU.
- Alternative to steps 3-4: Adenosyl cobyrinate hexaamide => Adenosyl cobinamide phosphate. Adenosyl cobyrinate hexaamide + D-1-Aminopropan-2-ol O-phosphate + ATP <=> Adenosyl cobinamide phosphate + ADP + Orthophosphate (R06529, EC 6.3.1.10). Catalysed by cobalamin biosynthesis protein CobC: EJG51_003975; adenosylcobinamide-phosphate synthase: EJG51_003980.
5) Adenosyl cobinamide phosphate => Adenosine-GDP-cobinamide. Adenosyl cobinamide phosphate + GTP <=> Adenosine-GDP-cobinamide + Diphosphate (R05222, EC 2.7.7.62). Catalysed by adenosylcobinamide kinase / adenosylcobinamide-phosphate guanylyltransferase: cobU.
6) New starting compound: Dimethylbenzimidazole => N1-(5-Phospho-alpha-D-ribosyl)-5,6-dimethylbenzimidazole. Reaction R04148. No gene is listed for this step.
7) N1-(5-Phospho-alpha-D-ribosyl)-5,6-dimethylbenzimidazole => alpha-Ribazole. N1-(5-Phospho-alpha-D-ribosyl)-5,6-dimethylbenzimidazole + H2O <=> alpha-Ribazole + Orthophosphate (R04594, EC 3.1.3.73). Catalysed by alpha-ribazole phosphatase: EJG51_004020.
8) Adenosine-GDP-cobinamide + alpha-Ribazole => Cobamide coenzyme. Cobamide coenzyme + GMP <=> Adenosine-GDP-cobinamide + alpha-Ribazole (R05223, EC 2.7.8.26). Catalysed by adenosylcobinamide-GDP ribazoletransferase: EJG51_004025.

Further reactions
- Uroporphyrinogen III => Precorrin 2. 2 S-Adenosyl-L-methionine + Uroporphyrinogen III <=> 2 S-Adenosyl-L-homocysteine + Precorrin 2 (R03194, EC 2.1.1.107). Catalysed by uroporphyrin-III C-methyltransferase: cobA (EJG51_006950); uroporphyrin-III C-methyltransferase: EJG51_001630.
- Sirohydrochlorin => Cobalt-sirohydrochlorin. Sirohydrochlorin + Cobalt ion <=> Cobalt-sirohydrochlorin + 2 H+ (R05807, EC 4.99.1.3). Catalysed by sirohydrochlorin cobaltochelatase: EJG51_006985.
- Cobyrinate => Cob(II)yrinate a,c diamide. Cobyrinate + 2 L-Glutamine + 2 ATP + 2 H2O <=> Cob(II)yrinate a,c diamide + 2 L-Glutamate + 2 ADP + 2 Orthophosphate (R05815, EC 6.3.5.11). Catalysed by cobyrinic acid a,c-diamide synthase: EJG51_003990.
- Hydrogenobyrinate => Hydrogenobyrinate a,c diamide. Hydrogenobyrinate + 2 L-Glutamine + 2 ATP + 2 H2O <=> Hydrogenobyrinate a,c diamide + 2 Orthophosphate + 2 L-Glutamate + 2 ADP (R05224, EC 6.3.5.9). Catalysed by cobyrinic acid a,c-diamide synthase: EJG51_003990.
- Coproporphyrin III => Fe-coproporphyrin III. Fe-coproporphyrin III + 2 H+ <=> Coproporphyrin III + Fe2+ (R11329, EC 4.99.1.9). Catalysed by protoporphyrin/coproporphyrin ferrochelatase: EJG51_017115.
- Siroheme => 12,18-Didecarboxysiroheme. Siroheme <=> 12,18-Didecarboxysiroheme + 2 CO2 (R12000, EC 4.1.1.111). Catalysed by siroheme decarboxylase: EJG51_009740, EJG51_009745, EJG51_009750.
- Cob(I)yrinate a,c diamide => Adenosyl cobyrinate a,c diamide. Cob(I)yrinate a,c diamide + ATP <=> Adenosyl cobyrinate a,c diamide + Triphosphate (R05220, EC 2.5.1.17). Catalysed by cob(I)alamin adenosyltransferase: EJG51_015760; cob(I)alamin adenosyltransferase: cobO.
- Uroporphyrinogen I => Coproporphyrinogen I. Uroporphyrinogen I <=> Coproporphyrinogen I + 4 CO2 (R04972, EC 4.1.1.37). Catalysed by uroporphyrinogen decarboxylase: EJG51_011945.
- Fe2+ => Fe3+. Oxygen + 4 Fe2+ + 4 H+ <=> 4 Fe3+ + 2 H2O (R00078, EC 1.16.3.1). Catalysed by bacterioferritin: bfr (EJG51_015370).
- Heme => Heme O. Heme + H2O + trans,trans-Farnesyl diphosphate <=> Heme O + Diphosphate (R07411, EC 2.5.1.141). Catalysed by heme o synthase: EJG51_014535.
- Heme O => Heme A. Heme O + H2O + 2 Acceptor <=> Heme A + 2 Reduced acceptor (R07412, EC 1.17.99.9). Catalysed by heme a synthase: EJG51_014530.
- Dihydro-heme d1 => Heme d1. Dihydro-heme d1 + Acceptor <=> Heme d1 + Reduced acceptor (R12698). Catalysed by dihydro-heme d1 dehydrogenase: EJG51_009730.
- Cob(I)alamin => Cobamide coenzyme. ATP + Cob(I)alamin <=> Triphosphate + Cobamide coenzyme (R01492, EC 2.5.1.17). Catalysed by cob(I)alamin adenosyltransferase: EJG51_015760; cob(I)alamin adenosyltransferase: cobO.
- Cobinamide => Adenosyl cobinamide. ATP + Cobinamide <=> Triphosphate + Adenosyl cobinamide (R07268, EC 2.5.1.17). Catalysed by cob(I)alamin adenosyltransferase: EJG51_015760; cob(I)alamin adenosyltransferase: cobO.

Compounds on the reference map, across all species
L-Glutamate; Heme; Glycine; L-Threonine; Cobamide coenzyme; 5-Aminolevulinate; Bilirubin; Biliverdin; Cytochrome c; Cob(II)alamin; Siroheme; Cob(I)alamin; Porphobilinogen; Aquacob(III)alamin; Hydroxymethylbilane; Uroporphyrinogen III; Protoporphyrinogen IX; Hemoglobin; Chlorophyllide; Protoporphyrin; Precorrin 2; Uroporphyrin III; 4,5-Dioxopentanoate; Cyanocobalamin; Protochlorophyllide; L-Glutamyl-tRNA(Glu); Transferrin[Fe(II)]2; Dimethylbenzimidazole; Transferrin[Fe(III)]2; (R)-1-Aminopropan-2-ol; Coproporphyrinogen III; Aminoimidazole ribotide; Magnesium protoporphyrin; (S)-4-Amino-5-oxopentanoate; D-1-Aminopropan-2-ol O-phosphate; Magnesium protoporphyrin monomethyl ester; N1-(5-Phospho-alpha-D-ribosyl)-5,6-dimethylbenzimidazole; Chlorophyll a; Chlorophyll b; Uroporphyrinogen I; Uroporphyrin I; Coproporphyrinogen I; Coproporphyrin I; Coproporphyrin III; Precorrin 3A; Cobyrinate; Cobinamide; alpha-Ribazole; Coenzyme F430; Sirohydrochlorin; Apoferritin; Apotransferrin; Oxyhemoglobin; Myoglobin; Cytochrome a; Catalase; Peroxidase; (3Z)-Phycocyanobilin; Bilirubin beta-diglucuronide; L-Urobilinogen; I-Urobilinogen; D-Urobilinogen; L-Urobilin; Urobilin; D-Urobilin; Pheophytin a; Bacteriopheophytin; (3Z)-Phycoerythrobilin; (3Z)-Phytochromobilin; Precorrin 6Y; Precorrin 6X; Hydrogenobyrinate; Precorrin 3B; Precorrin 4; Precorrin 8X; Precorrin 5; Hydrogenobyrinate a,c diamide; Cob(II)yrinate a,c diamide; Cob(I)yrinate a,c diamide; Adenosyl cobyrinate a,c diamide; Adenosyl cobyrinate hexaamide; Adenosyl cobinamide; Adenosyl cobinamide phosphate; Adenosine-GDP-cobinamide; Bacteriochlorophyll a; Bacteriochlorophyll b; Cobalt-sirohydrochlorin; Cobalt-precorrin 4; Cobalt-precorrin 6; Cobalt-dihydro-precorrin 6; Cobalt-precorrin 8; 15,16-Dihydrobiliverdin; 13(1)-Hydroxy-magnesium-protoporphyrin IX 13-monomethyl ester; 13(1)-Oxo-magnesium-protoporphyrin IX 13-monomethyl ester; Divinylprotochlorophyllide; Divinyl chlorophyllide a; Divinylchlorophyll a; Zn-Bacteriochlorophyll a; L-Threonine O-3-phosphate; Fe2+; Fe3+; Heme A; Heme O; Cobalt-precorrin 5A; Cobalt-precorrin 5B; Cobalt-precorrin 7; 7(1)-Hydroxychlorophyllide a; Chlorophyllide b; Cobalt-factor III; Pheophorbide a; Red chlorophyll catabolite; Pyropheophorbide a; Primary fluorescent chlorophyll catabolite; 7(1)-Hydroxychlorophyll a; 3-Vinylbacteriochlorophyllide a; 3-Hydroxyethylbacteriochlorophyllide a; 3-Hydroxyethylchlorophyllide a; Bacteriochlorophyllide a; Bacteriochlorophyllide b; 8-Ethyl-12-methyl-3-vinylbacteriochlorophyllide d; Bacteriochlorophyllide d; Bacteriochlorophyllide c; Bacteriochlorophyll d; Bacteriochlorophyll c; Ferritin; 5-Oxo-delta-bilirubin; Geranylgeranyl bacteriochlorophyllide a; Fe-coproporphyrin III; 8,12-Diethyl-3-vinylbacteriochlorophyllide d; 12-Ethyl-8-propyl-3-vinylbacteriochlorophyllide d; 12-Ethyl-8-isobutyl-3-vinylbacteriochlorophyllide d; 8-Ethyl-12-methylbacteriochlorophyllide d; 8,12-Diethylbacteriochlorophyllide d; 12-Ethyl-8-propylbacteriochlorophyllide d; 12-Ethyl-8-isobutylbacteriochlorophyllide d; Geranylgeranyl bacteriochlorophyllide b; Nickel-sirohydrochlorin; Nickel-sirohydrochlorin a,c-diamide; 15,17(3)-Seco-F430-17(3)-acid; Bacteriochlorophyllide e; Biliverdin-IX-delta; Biliverdin-IX-beta; 5-Hydroxybenzimidazole; 12,18-Didecarboxysiroheme; Dihydro-heme d1; Heme d1; 5-Methoxybenzimidazole; 5-Methoxy-6-methylbenzimidazole

The pathway described above: Porphyrin metabolism - Neoundibacterium piscinae
KEGG pathway upi00860
Class: Metabolism > Metabolism of cofactors and vitamins

Porphyrins are a group of chemical compounds with the backbone ring structure consisting of four linked pyrrole units. Metal complexes of porphyrins, as well as those of corrinoids with the one-carbon shorter ring structure, play important biological roles. They include iron-containing heme, magnesium-containing chlorophyll, nickel-containing coenzyme F430 and cobalt-containing cobamide (such as vitamin B12 coenzyme) as shown in this map.

Modules complete in this genome
- Heme biosynthesis, plants and bacteria, glutamate => heme (M00121)

Related pathways
- Purine metabolism; Alanine, aspartate and glutamate metabolism; Glycine, serine and threonine metabolism; Riboflavin metabolism
